Carbohydrate-active enzymes of one genome, by CAZy family (locus or protein name [GenBank protein]).
Glycoside Hydrolases (GH) in 4 proteins; GlycosylTransferases (GT) in 28 proteins; Carbohydrate Esterases (CE) in 1 proteins; Carbohydrate-Binding Modules (CBM) in 1 proteins

GH23 (1): HPF78_0761 [BAW65766.1]
GH23+CBM50 (1): HPF78_1568 [BAW66584.1]
GH24 (1): HPF78_0381 (fragment) [BAW65385.1]
GH33 (1): HPF78_0824 [BAW65830.1]
GT2 (1): HPF78_0154 [BAW65157.1]
GT4 (1): HPF78_1021 (CapJ) [BAW66031.1]
GT8 (5): HPF78_0202 [BAW65206.1]; HPF78_0250 (RfaJ) (fragment) [BAW65254.1]; HPF78_1091 [BAW66102.1]; HPF78_1090 [BAW66101.1]; HPF78_1383 [BAW66397.1]
GT9 (4): HPF78_0322 (RfaC) [BAW65326.1]; HPF78_1173 (WaaF) [BAW66185.1]; HPF78_0495 [BAW65500.1]; HPF78_1265 [BAW66278.1]
GT10 (2): HPF78_1062 [BAW66073.1]; HPF78_0755 [BAW65760.1]
GT11 (2): HPF78_0162 (fragment) [BAW65165.1]; HPF78_0162 (fragment) [BAW65166.1]
GT19 (1): HPF78_0520 [BAW65525.1]
GT25 (4): HPF78_0785 (fragment) [BAW65791.1]; HPF78_0581 [BAW65586.1]; HPF78_0787 [BAW65792.1]; HPF78_0559 [BAW65564.1]
GT28 (1): HPF78_1138 (MurG) [BAW66149.1]
GT30 (1): HPF78_0986 [BAW65996.1]
GT51 (1): HPF78_0807 [BAW65812.1]
GT82 (1): HPF78_0260 (fragment) [BAW65264.1]
GT119 (2): HPF78_0649 (MreB) [BAW65654.1]; HPF78_1557 [BAW66573.1]
GT121 (1): HPF78_0449 [BAW65453.1]
GTnc (1): HPF78_0369 (fragment) [BAW65373.1]
CE11 (1): HPF78_0435 (LpxC) [BAW65439.1]

Name of this entry: Helicobacter pylori F78.